# Photosynthesis > photophosphorylation > chlororespiration > NADH dehydrogenase-like (NDH) complex > subcomplex B

Organism: Solanum tuberosum
Source: MapMan bin assignment (Mercator4 v7, UniTato)

Photosynthesis > photophosphorylation > chlororespiration > NADH dehydrogenase-like (NDH) complex > subcomplex B > component *(PnsB1/NDF1) (1):
Soltu.DM.03G030940

Photosynthesis > photophosphorylation > chlororespiration > NADH dehydrogenase-like (NDH) complex > subcomplex B > component *(PnsB2/NDF2) (1):
- Soltu.DM.03G010330

1 > 1 > 8 > 1 > 3 > 3 (1):
- Soltu.DM.08G030270

Photosynthesis > photophosphorylation > chlororespiration > NADH dehydrogenase-like (NDH) complex > subcomplex B > component *(PnsB4/NDF6) (1):
- Soltu.DM.12G015060

Photosynthesis > photophosphorylation > chlororespiration > NADH dehydrogenase-like (NDH) complex > subcomplex B > component *(PnsB5/NDH18) (1):
Soltu.DM.09G025620

Identifier: 1.1.8.1.3
Parent bin: Photosynthesis > photophosphorylation > chlororespiration > NADH dehydrogenase-like (NDH) complex
Child terms with annotated genes: Photosynthesis > photophosphorylation > chlororespiration > NADH dehydrogenase-like (NDH) complex > subcomplex B > component *(PnsB1/NDF1) (1); Photosynthesis > photophosphorylation > chlororespiration > NADH dehydrogenase-like (NDH) complex > subcomplex B > component *(PnsB2/NDF2) (1); 1 > 1 > 8 > 1 > 3 > 3 (1); Photosynthesis > photophosphorylation > chlororespiration > NADH dehydrogenase-like (NDH) complex > subcomplex B > component *(PnsB4/NDF6) (1); Photosynthesis > photophosphorylation > chlororespiration > NADH dehydrogenase-like (NDH) complex > subcomplex B > component *(PnsB5/NDH18) (1)
